Pathway: O-Antigen nucleotide sugar biosynthesis - Litorimonas sp. RW-G-Af-16
KEGG pathway lij00541
Organism: Litorimonas sp. RW-G-Af-16 (Prokaryotes > Bacteria > Alphaproteobacteria > Litorimonas)
Genes are placed on KEGG's reference pathway by orthology. The organism may not use every step.
Only part of this genome's gene assignments is listed here.
Class: Metabolism > Glycan biosynthesis and metabolism

Reactions
N-Acetyl-alpha-D-glucosamine 1-phosphate => UDP-N-acetyl-alpha-D-glucosamine. UTP + N-Acetyl-alpha-D-glucosamine 1-phosphate <=> Diphosphate + UDP-N-acetyl-alpha-D-glucosamine (R00416, EC 2.7.7.23). Catalysed by bifunctional UDP-N-acetylglucosamine pyrophosphorylase / glucosamine-1-phosphate N-acetyltransferase: glmU (ACJ3XI_06125).
